Target: SMCP
Organism: Homo sapiens
Evidence: text mining, prediction, high-throughput screens or automatic expansion of pathway diagrams; not curated as such by hand
Identifier: P49901
Protein name: Sperm mitochondrial-associated cysteine-rich protein

Text-mined or predicted regulation:
Transcription factors without a cited paper, each regulates transcription of SMCP: CEBPA, CTCF, EGR1, FOXA1 [PAZAR, DoRothEA confidence D]